Organism: Amaranthus hypochondriacus
Source: AhypochondriacusCyc enzyme list, placed on PMN pathways by enzyme name (computationally predicted pathway/genome database)

Reactions in order:
1. (+)-dihydrokaempferol + NADPH + dioxygen => (+)-taxifolin + NADP+ + H2O (EC 1.14.13.21)
   enzyme: flavonoid 3'-monooxygenase, encoded by AH004552, AH013379, AH013380, AH005175, AH017516, AH009514, AH009512, AH002898
2. (2S)-eriodictyol + dioxygen + 2-oxoglutarate => (+)-taxifolin + CO2 + succinate (EC 1.14.11.9)
   no enzyme is linked to this step in the database
3. (+)-taxifolin + NADPH + 2 H+ => (2R,3S,4S)-leucocyanidin + NADP+ (EC 1.1.1.219)
   enzyme: dihydroflavonol 4-reductase, encoded by AH005264, AH010981, AH010980, AH009270
   follows step 1
4. (+)-dihydrokaempferol + NADPH + H+ => (2R,3S,4S)-leucopelargonidin + NADP+ (EC 1.1.1.219)
   no enzyme is linked to this step in the database

Genes (12): AH004552, AH013379, AH013380, AH005175, AH017516, AH009514, AH009512, AH002898, AH005264, AH010981, AH010980, AH009270

Pathway name: leucopelargonidin and leucocyanidin biosynthesis

Identifier: PWY1F-823
Pathway class: Leucoanthocyanidin (flavan-3,4-diols) Biosynthesis
Linked pathways: proanthocyanidins biosynthesis from flavanols -> anthocyanin biosynthesis; (2R,3S,4S)-leucocyanidin -> proanthocyanidins biosynthesis from flavanols -> anthocyanin biosynthesis; (2R,3S,4S)-leucopelargonidin -> proanthocyanidins biosynthesis from flavanols -> anthocyanin biosynthesis; (+)-dihydrokaempferol -> flavonoid biosynthesis; (2S)-naringenin -> flavonoid biosynthesis
Evidence in the reference record: experimental
References: PMID 12828368, 12435592, 15720617, 11402179, 11287230, 10504566, 10536025, 8223617, 8685272, 11030432

Summary (from the reference record of this pathway):
General background: Leucoanthocyanidins such as leucopelargonidin and leucocyanidin are colorless intermediates in the biosynthetic course to build up the corresponding colored anthocyanins (anthocyanin biosynthesis) [PMID 12828368]. Leucoanthocyanidins are compounds at a branch-point embedded in that metabolic sequence. They either can be oxidized to form anthocyanins or can be reduced to serve as precursors for catechins and proanthocyanins (proanthocyanidins biosynthesis from flavanols) [PMID 12435592] [PMID 15720617]. As such leucoanthocyanidins represent an important regulatory point to feed a range of flavonoid subclasses of diverse biological properties [PMID 11402179]. Flavonoids are extensively modified by a number of reactions such as hydroxylation, methylation, glycosylation and acylation. The hydroxylation of the flavonoid B-ring at the 3',4' or 5' position leads to a variety of flavonoids contributing to different colors of flowers and seeds [PMID 11287230]. The monohydroxylated leucopelargonidin and the dihydroxylated leucocyanidin give rise to anthocyanins adding red/pink colors to a broad variety of plants, including Arabidopsis thaliana [PMID 10504566] [PMID 10536025]. About the pathway: Leucopelargonidin and leucocyanidin derive from dihydrokaempferol and dihydroquercetin, respectively which, in turn are either formed by a Fe2+/oxoglutarate-dependent hydroxylation of naringenin to generate dihydrokaempferol and eriodictyol to make dihydroquercetin [PMID 8223617] [PMID 8685272] or a cytochrome P450-dependent monooxygenase (flavonoid 3'hydroxylase) which hydroxylates dihydrokaempferol to form dihydroquercetin [PMID 11030432]. The discernible step in the biosynthetic route towards leucoanthocyanidins is the stereospecific reduction of (2R,3R)-dihydroflavonols carried out by dihydroflavonol 4-reductase. The enzyme exhibits a pronounced substrate specificity which determines a visible pattern of anthocyanins, catechins and proanthocyanidins indicative for certain species [PMID 12435592]. The lack of the B-ring modifying enzyme flavonoid 3',5'-hydroxylase catalyzing the formation of 3',4',5'-pentahydroxylated compounds and derivatives thereof (e.g. dihydromyricetin) in Arabidopsis [PMID 10536025] prevents the biosynthesis of the glucosylated anthocyanidins delphinidin, petunidin and malvidin, contributing to the blue/violet colors in plants (compare leucodelphinidin biosynthesis).
